# Cellular respiration > tricarboxylic acid cycle > aconitase

Organism: Ceratophyllum demersum
Source: MapMan bin assignment (PLAZA 5.0)

Genes assigned to this bin (3):
- CDE02G4165
- CDE05G1991
- CDE05G2406

Identifier: 2.3.2
Parent bin: Cellular respiration > tricarboxylic acid cycle
